# Protein homeostasis > ubiquitin-proteasome system > 26S proteasome > 19S regulatory particle > non-ATPase components > regulatory component RPN6

Organism: Lolium perenne
Source: MapMan bin assignment (PLAZA 5.0)

Genes assigned to this bin (2):
- V3.Lp_chr2_0G22038
- V3.Lp_chr4_0G29146

Identifier: 19.2.5.2.2.5
Parent bin: Protein homeostasis > ubiquitin-proteasome system > 26S proteasome > 19S regulatory particle > non-ATPase components
